DTMP biosynthesis via salvage pathway in Neoaquamicrobium microcysteis

Class: Pyrimidine metabolism. Proteins placed by automatic annotation (unreviewed entries).

Sub-pathway: dTMP from thymine
Step 1 of 2: thymidine phosphorylase (EC 2.4.2.4); pyrimidine-nucleoside phosphorylase (EC 2.4.2.2). Genes: deoA (FY036_23485, A0A5D4GN66)
  thymidine + phosphate = 2-deoxy-alpha-D-ribose 1-phosphate + thymine [RHEA:16037]
